Pathway: Vitamin B6 metabolism - Acinetobacter tandoii
KEGG pathway atn00750
Organism: Acinetobacter tandoii (Prokaryotes > Bacteria > other Gammaproteobacteria > Acinetobacter)
Genes are placed on KEGG's reference pathway by orthology. The organism may not use every step.
Class: Metabolism > Metabolism of cofactors and vitamins

[Pyridoxal phosphate biosynthesis, erythrose-4P => pyridoxal-P (module M00124, partly present)]
Step 1: D-Erythrose 4-phosphate <=> 4-Phospho-D-erythronate. Reaction R01825. No gene is listed for this step.
Step 2: 4-Phospho-D-erythronate <=> 2-Oxo-3-hydroxy-4-phosphobutanoate. 4-Phospho-D-erythronate + NAD+ <=> 2-Oxo-3-hydroxy-4-phosphobutanoate + NADH + H+ (R04210, EC 1.1.1.290). Catalysed by erythronate-4-phosphate dehydrogenase: FM020_04460.
Step 3: 2-Oxo-3-hydroxy-4-phosphobutanoate <=> O-Phospho-4-hydroxy-L-threonine. O-Phospho-4-hydroxy-L-threonine + 2-Oxoglutarate <=> 2-Oxo-3-hydroxy-4-phosphobutanoate + L-Glutamate (R05085, EC 2.6.1.52). Catalysed by phosphoserine aminotransferase: serC (FM020_11130).
Step 4: O-Phospho-4-hydroxy-L-threonine => 2-Amino-3-oxo-4-phosphonooxybutyrate. O-Phospho-4-hydroxy-L-threonine + NAD+ <=> 2-Amino-3-oxo-4-phosphonooxybutyrate + NADH + H+ (R05681, EC 1.1.1.262). Catalysed by 4-hydroxythreonine-4-phosphate dehydrogenase: pdxA (FM020_13025).
Step 5: 2-Amino-3-oxo-4-phosphonooxybutyrate => 3-Amino-2-oxopropyl phosphate. 2-Amino-3-oxo-4-phosphonooxybutyrate <=> 3-Amino-2-oxopropyl phosphate + CO2 (R07406, EC 1.1.1.262). Catalysed by 4-hydroxythreonine-4-phosphate dehydrogenase: pdxA.
Step 6: 3-Amino-2-oxopropyl phosphate => Pyridoxine phosphate. 3-Amino-2-oxopropyl phosphate + 1-Deoxy-D-xylulose 5-phosphate <=> Pyridoxine phosphate + Orthophosphate + 2 H2O (R05838, EC 2.6.99.2). Catalysed by pyridoxine 5-phosphate synthase: pdxJ (FM020_04710).
Step 7: Pyridoxine phosphate => Pyridoxal phosphate. Pyridoxine phosphate + Oxygen <=> Hydrogen peroxide + Pyridoxal phosphate (R00278, EC 1.4.3.5). Catalysed by pyridoxamine 5'-phosphate oxidase: pdxH (FM020_16640).

[Further reactions]
O-Phospho-4-hydroxy-L-threonine => 4-Hydroxy-L-threonine. O-Phospho-4-hydroxy-L-threonine + H2O <=> 4-Hydroxy-L-threonine + Orthophosphate (R05086, EC 4.2.3.1). Catalysed by threonine synthase: FM020_14865.
Pyridoxine <=> Pyridoxal. Pyridoxine + Oxygen <=> Pyridoxal + Hydrogen peroxide (R01711, EC 1.4.3.5). Catalysed by pyridoxamine 5'-phosphate oxidase: pdxH.
Pyridoxamine phosphate => Pyridoxal phosphate. Pyridoxamine phosphate + H2O + Oxygen <=> Pyridoxal phosphate + Ammonia + Hydrogen peroxide (R00277, EC 1.4.3.5). Catalysed by pyridoxamine 5'-phosphate oxidase: pdxH.
Pyridoxamine <=> Pyridoxal. Pyridoxamine + H2O + Oxygen <=> Pyridoxal + Ammonia + Hydrogen peroxide (R01710, EC 1.4.3.5). Catalysed by pyridoxamine 5'-phosphate oxidase: pdxH.
